Methionine Metabolism in Agromyces aureus AR33
Subsystem of EMBL GEMs Agromyces aureus AR33, a genome-scale metabolic model of Agromyces aureus AR33. It holds 17 reactions and 15 genes.
The model file names no subsystems; reactions are grouped by the subsystem or pathway that their identifiers have in BiGG, VMH, KEGG or MetaCyc, so a group may be only a fragment of its pathway.

reaction | equation | compartment | EC | gene rule | PMID
HSERTA: Homoserine O trans acetylase | Acetyl-CoA + L-Homoserine <=> CoA + O Acetyl L homoserine | cytosol | 2.3.1.31 | WP_067874676.1 or WP_067878191.1 | -
AHSERL2: O acetylhomoserine  thiol  lyase | Hydrogen sulfide + O Acetyl L homoserine => Acetate + H+ + L-Homocysteine | cytosol | 2.5.1.49 | WP_067874676.1 | -
AHCi: Adenosylhomocysteinase | S-Adenosyl-L-homocysteine + H2O <=> Adenosine + L-Homocysteine | cytosol | 3.3.1.1 | WP_067877292.1 or WP_067878328.1 | -
CYSTS: Cystathionine beta synthase | L-Homocysteine + L-Serine => L-Cystathionine + H2O | cytosol | 4.2.1.22 | WP_067873100.1 | -
CYSTGL: Cystathionine g lyase | L-Cystathionine + H2O => 2-Oxobutanoate + L-Cysteine + Ammonium | cytosol | 4.4.1.1 | WP_067881455.1 | -
SHSL1: O-succinylhomoserine lyase (L-cysteine) | L-Cysteine + O-Succinyl-L-homoserine => L-Cystathionine + H+ + Succinate | cytosol | 2.5.1.48 | WP_067874676.1 or WP_067881455.1 | -
CYSTL: Cystathionine b-lyase | L-Cystathionine + H2O => L-Homocysteine + Ammonium + Pyruvate | cytosol | 4.4.1.8 | WP_067878187.1 or WP_067878815.1 | -
HCYSMT: Homocysteine S-methyltransferase | S-Adenosyl-L-methionine + L-Homocysteine => S-Adenosyl-L-homocysteine + H+ + L-Methionine | cytosol | 2.1.1.10 | WP_067881024.1 or WP_074401046.1 | -
METAT: Methionine adenosyltransferase | ATP + H2O + L-Methionine => S-Adenosyl-L-methionine + Phosphate + Diphosphate | cytosol | 2.5.1.6 | WP_067876099.1 | -
METOX1s: Methionine oxidation (spontaneous) | Hydrogen peroxide + L-Methionine => H2O + L-Methionine Sulfoxide | cytosol | - | none (spontaneous) | -
METSOXR1: L-methionine-S-oxide reductase | L-Methionine Sulfoxide + Reduced thioredoxin => H2O + L-Methionine + Oxidized thioredoxin | cytosol | 1.8.4.14 | WP_067877235.1 or WP_067877238.1 | -
METOX2s: Methionine oxidation 2 (spontaneous) | Hydrogen peroxide + L-Methionine => H2O + L-methionine-R-sulfoxide | cytosol | - | none (spontaneous) | -
METSOXR2: L-methionine-R-sulfoxide reductase | L-methionine-R-sulfoxide + Reduced thioredoxin => H2O + L-Methionine + Oxidized thioredoxin | cytosol | 1.8.4.14 | WP_067874488.1 or WP_067877235.1 | -
METS: Methionine synthase | 5-Methyltetrahydrofolate + L-Homocysteine => H+ + L-Methionine + 5,6,7,8-Tetrahydrofolate | cytosol | 2.1.1.13 | WP_067872374.1 | -
HSST: Homoserine O-succinyltransferase | L-Homoserine + Succinyl-CoA => CoA + O-Succinyl-L-homoserine | cytosol | 2.3.1.46 | - | -
SHSL2r: O-succinylhomoserine lyase (H2S) | Hydrogen sulfide + O-Succinyl-L-homoserine => H+ + L-Homocysteine + Succinate | cytosol | 2.5.1.48 | WP_067874676.1 or WP_067881455.1 | -
SHSL4r: O succinylhomoserine lyase  elimination   reversible | H2O + O-Succinyl-L-homoserine => 2-Oxobutanoate + H+ + Ammonium + Succinate | cytosol | 4.2.99.9 | WP_067881455.1 | -

Genes: WP_067877292.1, WP_067878328.1, WP_067874676.1, WP_067881455.1, WP_067878187.1, WP_067878815.1, WP_067873100.1, WP_067881024.1, WP_074401046.1, WP_067878191.1, WP_067876099.1, WP_067872374.1, WP_067877235.1, WP_067877238.1, WP_067874488.1